MapMan bin: Vesicle trafficking > post-Golgi trafficking > target membrane fusion > membrane fusion complexes > non-SNARE-type phytolongin
Species: Daucus carota
Database: MapMan bin assignment (PLAZA 5.0)
Identifier: 22.3.5.1.6
Parent bin: Vesicle trafficking > post-Golgi trafficking > target membrane fusion > membrane fusion complexes

Genes assigned to this bin (3):
- DCAR_020324
- DCAR_010596
- DCAR_014059
